One subsystem of EMBL GEMs Gloeobacter kilaueensis JS1, a genome-scale metabolic model of Gloeobacter kilaueensis JS1: 12 reactions and 16 genes.
The model file names no subsystems; reactions are grouped by the subsystem or pathway that their identifiers have in BiGG, VMH, KEGG or MetaCyc, so a group may be only a fragment of its pathway.

reaction | equation | compartment | EC | gene rule | PMID
2-dehydro-3-deoxy-phosphogluconate aldolase | 2-Dehydro-3-deoxy-D-gluconate 6-phosphate → Glyceraldehyde 3-phosphate + Pyruvate | cytosol | 4.1.2.55 | WP_081705168.1 | -
Transaldolase | Glyceraldehyde 3-phosphate + Sedoheptulose 7-phosphate ⇌ D-Erythrose 4-phosphate + D-Fructose 6-phosphate | cytosol | 2.2.1.2 | WP_023171626.1 | -
Sedoheptulose 1,7-bisphosphate D-glyceraldehyde-3-phosphate-lyase | Sedoheptulose 1,7-bisphosphate ⇌ Dihydroxyacetone phosphate + D-Erythrose 4-phosphate | cytosol | 4.1.2.13 | WP_023173514.1 | -
Transketolase | D-Erythrose 4-phosphate + D-Xylulose 5-phosphate ⇌ D-Fructose 6-phosphate + Glyceraldehyde 3-phosphate | cytosol | 2.2.1.1 | WP_023171246.1 or WP_023175360.1 | -
Transketolase | Alpha-D-Ribose 5-phosphate + D-Xylulose 5-phosphate ⇌ Glyceraldehyde 3-phosphate + Sedoheptulose 7-phosphate | cytosol | 2.2.1.1 | WP_023171246.1 or WP_023175360.1 | -
Beta-D-Glucose-6-phosphate NADP+ 1-oxoreductase | NADP+ + Beta D glucose 6 phosphate → 6-phospho-D-glucono-1,5-lactone + H+ + NADPH | cytosol | 1.1.1.49 | WP_023175117.1 | -
Glucose 6-phosphate dehydrogenase | D-Glucose 6-phosphate + NADP+ ⇌ 6-phospho-D-glucono-1,5-lactone + H+ + NADPH | cytosol | 1.1.1.49 | WP_023175117.1 or WP_023175847.1 | -
6-phosphogluconolactonase | 6-phospho-D-glucono-1,5-lactone + H2O → 6-Phospho-D-gluconate + H+ | cytosol | 3.1.1.31 | WP_023175119.1 or WP_023175844.1 | -
Phosphogluconate dehydrogenase | 6-Phospho-D-gluconate + NADP+ → CO2 + NADPH + D-Ribulose 5-phosphate | cytosol | 1.1.1.44 | WP_023175849.1 or WP_051382928.1 | -
Ribulose 5-phosphate 3-epimerase | D-Ribulose 5-phosphate ⇌ D-Xylulose 5-phosphate | cytosol | 5.1.3.1 | WP_041243771.1 | -
Ribose-5-phosphate isomerase | Alpha-D-Ribose 5-phosphate ⇌ D-Ribulose 5-phosphate | cytosol | 5.3.1.6 | WP_023173786.1 or WP_041243667.1 | -
Sedoheptulose-bisphosphatase | H2O + Sedoheptulose 1,7-bisphosphate → Phosphate + Sedoheptulose 7-phosphate | cytosol | 3.1.3.37 | WP_023173557.1 or WP_023174988.1 | -

Subsystem: Pentose phosphate pathway